Carbohydrate-active enzymes of one genome, by CAZy family (locus or protein name [GenBank protein]).
Glycoside Hydrolases (GH) in 47 proteins; GlycosylTransferases (GT) in 38 proteins; Carbohydrate Esterases (CE) in 1 proteins; Auxiliary Activitys (AA) in 1 proteins; Carbohydrate-Binding Modules (CBM) in 13 proteins

GH1 (8): OP869_12620 [UZM82394.1]; OP869_14420 [UZM82727.1]; OP869_05485 [UZM83818.1]; OP869_14395 [UZM82722.1]; OP869_14415 [UZM82726.1]; OP869_01880 [UZM83164.1]; OP869_11580 [UZM82197.1]; OP869_11585 [UZM82198.1]
GH2 (1): OP869_14260 [UZM82696.1]
GH13 (8): OP869_00810 [UZM82958.1]; OP869_13250 [UZM82510.1]; OP869_01115 (TreC) [UZM83018.1]; OP869_00110 [UZM82822.1]; OP869_00720 [UZM82941.1]; OP869_00745 [UZM82945.1]; OP869_09680 [UZM81842.1]; OP869_00795 [UZM82955.1]
GH25 (3): OP869_06935 [UZM84095.1]; OP869_04575 [UZM83660.1]; OP869_11740 (fragment) [UZM82225.1]
GH25+CBM50 (2): OP869_09985 [UZM81899.1]; OP869_08205 [UZM81578.1]
GH31 (1): OP869_14450 [UZM82733.1]
GH32 (1): OP869_00785 [UZM82953.1]
GH36 (2): OP869_00775 [UZM82951.1]; OP869_14270 [UZM82698.1]
GH38 (1): OP869_13300 [UZM84211.1]
GH42 (1): OP869_14190 [UZM82682.1]
GH65 (4): OP869_06780 [UZM84069.1]; OP869_00125 [UZM82825.1]; OP869_14435 [UZM82730.1]; OP869_00755 [UZM82947.1]
GH70 (1): OP869_15030 [UZM84245.1]
GH73 (2): OP869_11045 [UZM82091.1]; OP869_04485 [UZM83642.1]
GH78 (2): OP869_14215 [UZM82687.1]; OP869_14200 [UZM82684.1]
GH85+CBM32 (1): OP869_00760 [UZM82948.1]
GH170 (3): OP869_11535 [UZM82188.1]; OP869_01050 [UZM83005.1]; OP869_14390 [UZM82721.1]
GHnc (2): OP869_04725 [UZM83689.1]; OP869_10040 [UZM81909.1]
GT2 (16): OP869_05645 [UZM83849.1]; OP869_04700 [UZM83684.1]; OP869_11605 [UZM82202.1]; OP869_07190 [UZM84146.1]; OP869_08160 [UZM81570.1]; OP869_04710 [UZM83686.1]; OP869_11310 [UZM82143.1]; OP869_08550 [UZM81645.1]; OP869_04695 [UZM83683.1]; OP869_05590 [UZM83839.1]; OP869_04705 [UZM83685.1]; OP869_04730 [UZM83690.1]; OP869_04720 [UZM83688.1]; OP869_05650 [UZM83850.1]; OP869_08730 [UZM81680.1]; OP869_05900 [UZM83899.1]
GT4 (12): OP869_05155 (Asp1) [UZM83757.1]; OP869_08565 [UZM81648.1]; OP869_05120 [UZM83751.1]; OP869_05150 [UZM83756.1]; OP869_01145 [UZM83024.1]; OP869_08560 [UZM81647.1]; OP869_11865 (Asp1) [UZM82248.1]; OP869_04965 [UZM83736.1]; OP869_10525 [UZM81996.1]; OP869_11870 [UZM82249.1]; OP869_04960 [UZM83735.1]; OP869_11085 [UZM84202.1]
GT5 (1): OP869_00100 (GlgA) [UZM82820.1]
GT26 (1): OP869_02375 [UZM83249.1]
GT28 (1): OP869_08970 (MurG) [UZM81728.1]
GT35 (1): OP869_00105 [UZM82821.1]
GT51 (2): OP869_06870 [UZM84086.1]; OP869_05530 [UZM83827.1]
GT119 (3): OP869_09790 [UZM81861.1]; OP869_08185 [UZM81575.1]; OP869_08720 [UZM81678.1]
GT125 (1): OP869_04690 [UZM83682.1]
CE9 (1): OP869_02365 (NagA) [UZM83247.1]
AA10 (1): OP869_06660 [UZM84045.1]
CBM34+GH13 (1): OP869_11490 [UZM82179.1]
CBM48+GH13 (1): OP869_00085 (GlgB) [UZM84225.1]
CBM50 (5): OP869_14000 [UZM82647.1]; OP869_01305 [UZM83055.1]; OP869_07400 [UZM81426.1]; OP869_11875 [UZM82250.1]; OP869_11880 [UZM82251.1]
CBM50+CBM50 (1): OP869_08825 [UZM81699.1]
CBM50+GHnc (2): OP869_01300 [UZM83054.1]; OP869_12635 [UZM82397.1]

The entry described above is Lactiplantibacillus argentoratensis BRD_L12.